Dimethylallyl diphosphate biosynthesis in Rhodospirillum centenum SW

Class: Isoprenoid biosynthesis. Proteins placed by automatic annotation (unreviewed entries).

Sub-pathway: dimethylallyl diphosphate from (2E)-4-hydroxy-3-methylbutenyl diphosphate
Step 1 of 1: 4-hydroxy-3-methylbut-2-enyl diphosphate reductase (EC 1.17.7.4). Genes: ispH (RC1_3654, B6IXH9)
  dimethylallyl diphosphate + 2 oxidized [2Fe-2S]-[ferredoxin] + H2O = (2E)-4-hydroxy-3-methylbut-2-enyl diphosphate + 2 reduced [2Fe-2S]-[ferredoxin] + 2 H(+) [RHEA:24825]
  isopentenyl diphosphate + 2 oxidized [2Fe-2S]-[ferredoxin] + H2O = (2E)-4-hydroxy-3-methylbut-2-enyl diphosphate + 2 reduced [2Fe-2S]-[ferredoxin] + 2 H(+) [RHEA:24488]

Sub-pathway: dimethylallyl diphosphate from isopentenyl diphosphate
Step 1 of 1: isopentenyl-diphosphate Delta-isomerase (EC 5.3.3.2). Genes: idi (RC1_2077, B6ITT1)
  isopentenyl diphosphate = dimethylallyl diphosphate [RHEA:23284]
